# Amino acid metabolism > biosynthesis > pyruvate family > pyruvate-derived amino acids > valine/leucine/isoleucine aminotransferase

Organism: Brassica rapa
Source: MapMan bin assignment (PLAZA 5.0)

Genes assigned to this bin (13):
BraA01t02371Z, BraA02t06399Z, BraA03t13292Z, BraA05t21834Z, BraA06t23545Z, BraA06t23888Z, BraA06t23889Z, BraA06t24893Z, BraA08t32368Z, BraA08t32369Z, BraA08t35332Z, BraA08t35333Z, BraA09t41864Z

Identifier: 4.1.3.2.4
Parent bin: Amino acid metabolism > biosynthesis > pyruvate family > pyruvate-derived amino acids
